Oxidative phosphorylation in Gordonia sputi NBRC 100414

Class: Energy metabolism. Proteins placed by automatic annotation (unreviewed entries).

Member: cytochrome-c oxidase (EC 7.1.1.9). Genes: ctaD (GOSPT_053_00030, H5TZQ9)
  4 Fe(II)-[cytochrome c] + O2 + 8 H(+)(in) = 4 Fe(III)-[cytochrome c] + 2 H2O + 4 H(+)(out) [RHEA:11436]
